Gut microbiome atlas model msp_0453: Nicotinate and nicotinamide metabolism
Organism: unclassified Clostridiales 5 (metagenomic species pangenome msp_0453)
16 reactions.
The model file names no subsystems; reactions are grouped by the subsystem or pathway that their identifiers have in BiGG, VMH, KEGG or MetaCyc, so a group may be only a fragment of its pathway.

reaction | equation | compartment | EC | gene rule | PMID
NAD+ phosphohydrolase | H2O + NAD -> AMP + Nicotinamide ribonucleotide | cytosol | 3.6.1.22, 3.6.1.9 | - | -
ATP:nicotinamide-nucleotide adenylyltransferase | ATP + Nicotinamide ribonucleotide <-> NAD + PPi | cytosol | 2.7.7.1, 2.7.7.18 | - | -
Nicotinamide-D-ribonucleotide amidohydrolase | H2O + Nicotinamide ribonucleotide -> NH3 + Nicotinate ribonucleotide | cytosol | 3.5.1.42 | - | -
Nicotinate D-ribonucleotide:pyrophosphate phosphoribosyltransferase | PPi + Nicotinate ribonucleotide <-> H+ + PRPP + Niacin | cytosol | 2.4.2.11 | - | -
Nicotinate D-ribonucleoside:orthophosphate ribosyltransferase | Phosphate + Nicotinate D-ribonucleoside <-> Niacin + Ribose 1-phosphate | cytosol | 2.4.2.1 | - | -
N-Ribosylnicotinamide:orthophosphate ribosyltransferase | Phosphate + N-Ribosylnicotinamide <-> Nicotinamide + Ribose 1-phosphate | cytosol | 2.4.2.1 | - | -
ATP:nicotinamide-nucleotide adenylyltransferase | ATP + Nicotinate ribonucleotide <-> PPi + Deamido-NAD | cytosol | 2.7.7.1, 2.7.7.18 | - | -
Deamido-NAD+:L-glutamine amido-ligase (AMP-forming) | H2O + ATP + L-Glutamine + Deamido-NAD -> NAD + PPi + AMP + L-Glutamate | cytosol | 6.3.5.1 | - | -
Deamino-NAD+ nucleotidohydrolase | H2O + Deamido-NAD -> AMP + Nicotinate ribonucleotide | cytosol | 3.6.1.9, 3.6.1.22 | - | -
Nicotinate D-ribonucleotide phosphohydrolase | H2O + Nicotinate ribonucleotide -> Phosphate + H+ + Nicotinate D-ribonucleoside | cytosol | 3.1.3.5 | - | -
Nicotinamide ribonucleotide phosphohydrolase | H2O + Nicotinamide ribonucleotide -> Phosphate + H+ + N-Ribosylnicotinamide | cytosol | 3.1.3.5 | - | -
ATP:NAD+ 2'-phosphotransferase | ATP + NAD -> NADP + ADP | cytosol | 2.7.1.23 | - | -
NADPH:NAD+ oxidoreductase (B-specific) | NAD + NADPH <-> NADH + NADP | cytosol | 1.6.1.1, 1.6.1.2 | - | -
L-aspartate oxidase | O2 + L-Aspartate -> H2O2 + H+ + Iminoaspartate | cytosol | 1.4.3.16 | - | -
2,3-Dimethylmalate pyruvate-lyase | 2,3-Dimethylmalate -> Pyruvate + Propionate | cytosol | 4.1.3.32 | - | -
nicotinate:NADP+ 6-oxidoreductase (hydroxylating) | NADPH + H+ + 6-Hydroxynicotinate -> H2O + NADP + Niacin | cytosol | 1.17.1.5 | - | -